GDP-L-fucose biosynthesis via de novo pathway in Strigops habroptila

Class: Nucleotide-sugar biosynthesis. Proteins placed by automatic annotation (unreviewed entries).

Sub-pathway: GDP-L-fucose from GDP-alpha-D-mannose
Step 1 of 2: GDP-mannose 4,6-dehydratase (EC 4.2.1.47). Genes: GMDS (A0A672TSH3)
  GDP-alpha-D-mannose = GDP-4-dehydro-alpha-D-rhamnose + H2O [RHEA:23820]
Step 2 of 2: GDP-L-fucose synthase (EC 1.1.1.271). Genes: GFUS (A0A672TJH1)
  GDP-beta-L-fucose + NADP(+) = GDP-4-dehydro-alpha-D-rhamnose + NADPH + H(+) [RHEA:18885]
